Pathway: Peptidoglycan biosynthesis - Methyloversatilis sp. RAC08
KEGG pathway metr00550
Organism: Methyloversatilis sp. RAC08 (Prokaryotes > Bacteria > Betaproteobacteria > Methyloversatilis)
Derived from the reference map by orthology, which does not show that the pathway is active here.
Class: Metabolism > Glycan biosynthesis and metabolism

Reactions:
UDP-N-acetyl-alpha-D-glucosamine => UDP-N-acetyl-3-(1-carboxyvinyl)-D-glucosamine. Phosphoenolpyruvate + UDP-N-acetyl-alpha-D-glucosamine <=> UDP-N-acetyl-3-(1-carboxyvinyl)-D-glucosamine + Orthophosphate (R00660, EC 2.5.1.7). Catalysed by UDP-N-acetylglucosamine 1-carboxyvinyltransferase: murA (BSY238_2530).
UDP-N-acetyl-3-(1-carboxyvinyl)-D-glucosamine => UDP-N-acetylmuramate. UDP-N-acetylmuramate + NAD+ <=> UDP-N-acetyl-3-(1-carboxyvinyl)-D-glucosamine + NADH + H+ (R03191, EC 1.3.1.98). Catalysed by UDP-N-acetylmuramate dehydrogenase: murB (BSY238_680).
UDP-N-acetylmuramate => UDP-N-acetylmuramoyl-L-alanine. ATP + UDP-N-acetylmuramate + L-Alanine <=> ADP + Orthophosphate + UDP-N-acetylmuramoyl-L-alanine (R03193, EC 6.3.2.8). Catalysed by UDP-N-acetylmuramate--alanine ligase: murC (BSY238_941).
UDP-N-acetylmuramoyl-L-alanine => UDP-N-acetylmuramoyl-L-alanyl-D-glutamate. ATP + UDP-N-acetylmuramoyl-L-alanine + D-Glutamate <=> ADP + Orthophosphate + UDP-N-acetylmuramoyl-L-alanyl-D-glutamate (R02783, EC 6.3.2.9). Catalysed by UDP-N-acetylmuramoylalanine--D-glutamate ligase: murD (BSY238_938).
UDP-N-acetylmuramoyl-L-alanyl-gamma-D-glutamyl-L-lysine + D-Alanyl-D-alanine => UDPMurNAc(oyl-L-Ala-D-gamma-Glu-L-Lys-D-Ala-D-Ala). ATP + UDP-N-acetylmuramoyl-L-alanyl-gamma-D-glutamyl-L-lysine + D-Alanyl-D-alanine <=> ADP + Orthophosphate + UDPMurNAc(oyl-L-Ala-D-gamma-Glu-L-Lys-D-Ala-D-Ala) (R04573, EC 6.3.2.10). Catalysed by UDP-N-acetylmuramoyl-tripeptide--D-alanyl-D-alanine ligase: murF (BSY238_936).
UDPMurNAc(oyl-L-Ala-D-gamma-Glu-L-Lys-D-Ala-D-Ala) + di-trans,poly-cis-Undecaprenyl phosphate => MurAc(oyl-L-Ala-D-gamma-Glu-L-Lys-D-Ala-D-Ala)-diphospho-undecaprenol. UDPMurNAc(oyl-L-Ala-D-gamma-Glu-L-Lys-D-Ala-D-Ala) + di-trans,poly-cis-Undecaprenyl phosphate <=> UMP + MurAc(oyl-L-Ala-D-gamma-Glu-L-Lys-D-Ala-D-Ala)-diphospho-undecaprenol (R05629, EC 2.7.8.13). Catalysed by phospho-N-acetylmuramoyl-pentapeptide-transferase: mraY (BSY238_937).
MurAc(oyl-L-Ala-D-gamma-Glu-L-Lys-D-Ala-D-Ala)-diphospho-undecaprenol => Undecaprenyl-diphospho-N-acetylmuramoyl-(N-acetylglucosamine)-L-alanyl-gamma-D-glutamyl-L-lysyl-D-alanyl-D-alanine. MurAc(oyl-L-Ala-D-gamma-Glu-L-Lys-D-Ala-D-Ala)-diphospho-undecaprenol + UDP-N-acetyl-alpha-D-glucosamine <=> Undecaprenyl-diphospho-N-acetylmuramoyl-(N-acetylglucosamine)-L-alanyl-gamma-D-glutamyl-L-lysyl-D-alanyl-D-alanine + UDP (R05662, EC 2.4.1.227). Catalysed by UDP-N-acetylglucosamine--N-acetylmuramyl-(pentapeptide) pyrophosphoryl-undecaprenol N-acetylglucosamine transferase: murG (BSY238_940).
UDP-N-acetylmuramoyl-L-alanyl-D-glutamate => UDP-N-acetylmuramoyl-L-alanyl-gamma-D-glutamyl-meso-2,6-diaminopimelate. ATP + UDP-N-acetylmuramoyl-L-alanyl-D-glutamate + meso-2,6-Diaminoheptanedioate <=> ADP + Orthophosphate + UDP-N-acetylmuramoyl-L-alanyl-gamma-D-glutamyl-meso-2,6-diaminopimelate (R02788, EC 6.3.2.13). Catalysed by UDP-N-acetylmuramoyl-L-alanyl-D-glutamate--2,6-diaminopimelate ligase: murE (BSY238_935).
UDP-N-acetylmuramoyl-L-alanyl-gamma-D-glutamyl-meso-2,6-diaminopimelate + D-Alanyl-D-alanine => UDP-N-acetylmuramoyl-L-alanyl-D-glutamyl-6-carboxy-L-lysyl-D-alanyl-D-alanine. ATP + UDP-N-acetylmuramoyl-L-alanyl-gamma-D-glutamyl-meso-2,6-diaminopimelate + D-Alanyl-D-alanine <=> ADP + Orthophosphate + UDP-N-acetylmuramoyl-L-alanyl-D-glutamyl-6-carboxy-L-lysyl-D-alanyl-D-alanine (R04617, EC 6.3.2.10). Catalysed by UDP-N-acetylmuramoyl-tripeptide--D-alanyl-D-alanine ligase: murF.
UDP-N-acetylmuramoyl-L-alanyl-D-glutamyl-6-carboxy-L-lysyl-D-alanyl-D-alanine + di-trans,poly-cis-Undecaprenyl phosphate => Undecaprenyl-diphospho-N-acetylmuramoyl-L-alanyl-D-glutamyl-meso-2,6-diaminopimeloyl-D-alanyl-D-alanine. UDP-N-acetylmuramoyl-L-alanyl-D-glutamyl-6-carboxy-L-lysyl-D-alanyl-D-alanine + di-trans,poly-cis-Undecaprenyl phosphate <=> UMP + Undecaprenyl-diphospho-N-acetylmuramoyl-L-alanyl-D-glutamyl-meso-2,6-diaminopimeloyl-D-alanyl-D-alanine (R05630, EC 2.7.8.13). Catalysed by phospho-N-acetylmuramoyl-pentapeptide-transferase: mraY.
Undecaprenyl-diphospho-N-acetylmuramoyl-L-alanyl-D-glutamyl-meso-2,6-diaminopimeloyl-D-alanyl-D-alanine => Undecaprenyl-diphospho-N-acetylmuramoyl-(N-acetylglucosamine)-L-alanyl-D-glutamyl-meso-2,6-diaminopimeloyl-D-alanyl-D-alanine. Undecaprenyl-diphospho-N-acetylmuramoyl-L-alanyl-D-glutamyl-meso-2,6-diaminopimeloyl-D-alanyl-D-alanine + UDP-N-acetyl-alpha-D-glucosamine <=> Undecaprenyl-diphospho-N-acetylmuramoyl-(N-acetylglucosamine)-L-alanyl-D-glutamyl-meso-2,6-diaminopimeloyl-D-alanyl-D-alanine + UDP (R05032, EC 2.4.1.227). Catalysed by UDP-N-acetylglucosamine--N-acetylmuramyl-(pentapeptide) pyrophosphoryl-undecaprenol N-acetylglucosamine transferase: murG.
UDP-N-acetyl-3-(1-carboxyvinyl)-D-glucosamine => UDP-N-acetylmuramate. UDP-N-acetylmuramate + NADP+ <=> UDP-N-acetyl-3-(1-carboxyvinyl)-D-glucosamine + NADPH + H+ (R03192, EC 1.3.1.98). Catalysed by UDP-N-acetylmuramate dehydrogenase: murB.
D-Alanine <=> D-Alanyl-D-alanine. ATP + 2 D-Alanine <=> ADP + Orthophosphate + D-Alanyl-D-alanine (R01150, EC 6.3.2.4). Catalysed by D-alanine-D-alanine ligase: BSY238_942.
trans,trans-Farnesyl diphosphate => di-trans,poly-cis-Undecaprenyl diphosphate. trans,trans-Farnesyl diphosphate + 8 Isopentenyl diphosphate <=> di-trans,poly-cis-Undecaprenyl diphosphate + 8 Diphosphate (R06447, EC 2.5.1.31). Catalysed by undecaprenyl diphosphate synthase: uppS (BSY238_176).
di-trans,poly-cis-Undecaprenyl diphosphate => di-trans,poly-cis-Undecaprenyl phosphate. di-trans,poly-cis-Undecaprenyl diphosphate + H2O <=> di-trans,poly-cis-Undecaprenyl phosphate + Orthophosphate (R05627, EC 3.6.1.27). Catalysed by undecaprenyl-diphosphatase: uppP (BSY238_1509).

Other genes on the map:
mtgA (BSY238_1506): monofunctional biosynthetic peptidoglycan transglycosylase [K03814; EC 2.4.99.28]
mrcA (BSY238_1368): mrcA [K05366; EC 2.4.99.28, 3.4.16.4]
BSY238_1607: transglycosylase family protein [K05367; EC 2.4.99.28]
pbpC (BSY238_3262): penicillin-binding protein 1C [K05367; EC 2.4.99.28]
ftsW (BSY238_939): cell division protein FtsW [K03588; EC 2.4.99.28]
mrdB (BSY238_1944): rod shape-determining protein RodA [K05837; EC 2.4.99.28]
mrdA (BSY238_1945): penicillin-binding protein 2 [K05515; EC 3.4.16.4]
BSY238_934: penicillin binding transpeptidase domain protein [K03587; EC 3.4.16.4]
BSY238_1934: D-alanyl-D-alanine carboxypeptidase family protein [K07258; EC 3.4.16.4]
dacB (BSY238_2706): D-alanyl-D-alanine carboxypeptidase/D-alanyl-D-alanine-endopeptidase [K07259; EC 3.4.16.4, 3.4.21.-]
